Nucleotides in Shewanella pealeana ATCC 700345
Subsystem of EMBL GEMs Shewanella pealeana ATCC 700345, a genome-scale metabolic model of Shewanella pealeana ATCC 700345. It holds 3 reactions and 3 genes.
The model file names no subsystems; reactions are grouped by the subsystem or pathway that their identifiers have in BiGG, VMH, KEGG or MetaCyc, so a group may be only a fragment of its pathway.

reaction | equation | compartment | EC | gene rule | PMID
CPK1: Adenylate kinase | CMP + CTP <-> 2 CDP | cytosol | - | WP_041410885.1 | -
CYTK2_1: Adenylate kinase | CTP + DCMP <-> CDP + DCDP | cytosol | - | WP_041410885.1 | -
SADT: Sulfate adenylyltransferase | ATP + H+ + Sulfate -> Adenosine 5'-phosphosulfate + Diphosphate | cytosol | 2.7.7.4 | WP_012153928.1 and WP_012153929.1 | -